L-serine biosynthesis in Chryseolinea serpens

Class: Amino-acid biosynthesis. Proteins placed by automatic annotation (unreviewed entries).

Sub-pathway: L-serine from 3-phospho-D-glycerate
Step 1 of 3: phosphoglycerate dehydrogenase (EC 1.1.1.95); 2-oxoglutarate reductase (EC 1.1.1.399). Genes: SAMN04488109_0630 (A0A1M5KGG5)
  (2R)-3-phosphoglycerate + NAD(+) = 3-phosphooxypyruvate + NADH + H(+) [RHEA:12641]
  (R)-2-hydroxyglutarate + NAD(+) = 2-oxoglutarate + NADH + H(+) [RHEA:49612]
Step 2 of 3: phosphoserine transaminase (EC 2.6.1.52). Genes: SAMN04488109_0631 (A0A1M5KGN7), SAMN04488109_4110 (A0A1M5TJ99)
  O-phospho-L-serine + 2-oxoglutarate = 3-phosphooxypyruvate + L-glutamate [RHEA:14329]
  4-(phosphooxy)-L-threonine + 2-oxoglutarate = (R)-3-hydroxy-2-oxo-4-phosphooxybutanoate + L-glutamate [RHEA:16573]
